Virion - Human immunodeficiency virus - Pecten maximus (king scallop)
KEGG pathway pmax03260
Organism: Pecten maximus (king scallop) (Eukaryotes > Animals > other Protostomes > Mollusks)
Derived from the reference map by orthology, which does not show that the pathway is active here.
Class: Genetic Information Processing > Information processing in viruses

[Genes]
117322920: C-type lectin domain family 4 member E-like [K06563]
117325465: uncharacterized protein LOC117325465 [K06563]
117331613: perlucin-like protein [K06563]
117342932: CD209 antigen-like protein E [K06563]
117343559: uncharacterized protein LOC117343559 [K06563]
